L-serine biosynthesis in Eufriesea mexicana

Class: Amino-acid biosynthesis. Proteins placed by automatic annotation (unreviewed entries).

Sub-pathway: L-serine from 3-phospho-D-glycerate
Step 1 of 3: phosphoglycerate dehydrogenase (EC 1.1.1.95). Genes: WN48_01818 (A0A310S4Y9)
  (2R)-3-phosphoglycerate + NAD(+) = 3-phosphooxypyruvate + NADH + H(+) [RHEA:12641]
Step 2 of 3: phosphoserine transaminase (EC 2.6.1.52). Genes: WN48_00212 (A0A310SEZ8)
  O-phospho-L-serine + 2-oxoglutarate = 3-phosphooxypyruvate + L-glutamate [RHEA:14329]
  4-(phosphooxy)-L-threonine + 2-oxoglutarate = (R)-3-hydroxy-2-oxo-4-phosphooxybutanoate + L-glutamate [RHEA:16573]
